Organism: Limnospira maxima CS-328. Proteins placed by automatic annotation (unreviewed entries).

Member: UDP-3-O-(3-hydroxymyristoyl)glucosamine N-acyltransferase (EC 2.3.1.191). Genes: lpxD (AmaxDRAFT_1251, B5VXK9)
  a UDP-3-O-[(3R)-3-hydroxyacyl]-alpha-D-glucosamine + a (3R)-hydroxyacyl-[ACP] = a UDP-2-N,3-O-bis[(3R)-3-hydroxyacyl]-alpha-D-glucosamine + holo-[ACP] + H(+) [RHEA:53836]

Pathway: LPS lipid A biosynthesis (bacterial outer membrane biogenesis) in Limnospira maxima CS-328.
